L-isoleucine biosynthesis in Lactococcus lactis subsp. lactis Il1403

Class: Amino-acid biosynthesis. Proteins placed by automatic annotation (unreviewed entries).

Sub-pathway: L-isoleucine from 2-oxobutanoate
Step 4 of 4: branched-chain-amino-acid transaminase (EC 2.6.1.42). Genes: bcaT (L0086, Q9CG22)
  L-isoleucine + 2-oxoglutarate = (S)-3-methyl-2-oxopentanoate + L-glutamate [RHEA:24801]
  L-leucine + 2-oxoglutarate = 4-methyl-2-oxopentanoate + L-glutamate [RHEA:18321]
  L-valine + 2-oxoglutarate = 3-methyl-2-oxobutanoate + L-glutamate [RHEA:24813]
